Glycerol degradation via glycerol kinase pathway in Rhadina sibilatrix

Class: Polyol metabolism. Proteins placed by automatic annotation (unreviewed entries).

Other members. Genes: Gk_0 (RHASIB_R03355, A0A7L2N9X1), Gk_1 (RHASIB_R04206, A0A7L2ND42)
